Organism: Mycobacterium shimoidei. Proteins placed by automatic annotation (unreviewed entries).

Member: 2-phospho-L-lactate transferase (EC 2.7.8.28). Genes: fbiA (MSP7336_04674, A0A1E3TI39)
  enolpyruvoyl-2-diphospho-5'-guanosine + 7,8-didemethyl-8-hydroxy-5-deazariboflavin = dehydro coenzyme F420-0 + GMP + H(+) [RHEA:27510]
Member: phosphoenolpyruvate guanylyltransferase (EC 2.7.7.105). Genes: fbiD (MSP7336_04237, A0A1E3TJ98)
  phosphoenolpyruvate + GTP + H(+) = enolpyruvoyl-2-diphospho-5'-guanosine + diphosphate [RHEA:30519]
Member: coenzyme F420-1:gamma-L-glutamate ligase (EC 6.3.2.34); coenzyme F420-0:L-glutamate ligase (EC 6.3.2.31); dehydro coenzyme F420 reductase (EC 1.3.8.17). Genes: fbiB (MSP7336_04675, A0A1E3TI23)
  oxidized coenzyme F420-1 + GTP + L-glutamate = oxidized coenzyme F420-2 + GDP + phosphate + H(+) [RHEA:30523]
  oxidized coenzyme F420-0 + GTP + L-glutamate = oxidized coenzyme F420-1 + GDP + phosphate + H(+) [RHEA:30555]
  oxidized coenzyme F420-0 + FMN + H(+) = dehydro coenzyme F420-0 + FMNH2 [RHEA:60360]
  oxidized coenzyme F420-(gamma-L-Glu)(n) + GTP + L-glutamate = oxidized coenzyme F420-(gamma-L-Glu)(n+1) + GDP + phosphate + H(+) [RHEA:51236]

Pathway: coenzyme F420 biosynthesis (cofactor biosynthesis) in Mycobacterium shimoidei.
